Pathway: Lysosome - Chimaeribacter arupi
KEGG pathway caru04142
Organism: Chimaeribacter arupi (Prokaryotes > Bacteria > Enterobacteria > Chimaeribacter)
Derived from the reference map by orthology, which does not show that the pathway is active here.
Class: Cellular Processes > Transport and catabolism

Genes
- P0E69_02815: family 20 glycosylhydrolase [K12373; EC 3.2.1.52]
- P0E69_14375: beta-N-acetylhexosaminidase [K12373; EC 3.2.1.52]
- P0E69_20150: glycoside hydrolase family 2 TIM barrel-domain containing protein [K01192; EC 3.2.1.25]
